One subsystem of EMBL GEMs Streptomyces flavovariabilis NRRL B 16367, a genome-scale metabolic model of Streptomyces flavovariabilis NRRL B 16367: 3 reactions and 6 genes.
The model file names no subsystems; reactions are grouped by the subsystem or pathway that their identifiers have in BiGG, VMH, KEGG or MetaCyc, so a group may be only a fragment of its pathway.

1. Glycolate oxidase, EC 1.1.3.15
   Glycolate + O2 -> Glyoxylate + Hydrogen peroxide  (cytosol)
   Genes: WP_031140056.1 or WP_037667878.1

2. Glyoxylate oxidase
   Glyoxylate + H2O + Nicotinamide adenine dinucleotide -> 2 H+ + Nicotinamide adenine dinucleotide - reduced + Oxalate  (cytosol)
   Genes: WP_031132803.1 or WP_031139139.1 or WP_031140340.1

3. Glycine oxidase, EC 1.4.3.19, 1.4.3.3
   Glycine + H2O + O2 -> Glyoxylate + Hydrogen peroxide + Ammonium  (cytosol)
   Genes: WP_031134999.1

Subsystem: Glyoxylate and dicarboxylate metabolism